# Purine metabolism - Chrysemys picta (western painted turtle)
KEGG pathway cpic00230
Organism: Chrysemys picta (western painted turtle) (Eukaryotes > Animals > Reptiles > Testudines)
Projected from a reference pathway through KEGG orthologs, so not all of it need apply to this organism.
Class: Metabolism > Nucleotide metabolism

De novo purine biosynthesis, PRPP + glutamine => IMP (module M00048, complete in this genome)
1) 5-Phospho-alpha-D-ribose 1-diphosphate + L-Glutamine => 5-Phosphoribosylamine. 5-Phosphoribosylamine + Diphosphate + L-Glutamate <=> L-Glutamine + 5-Phospho-alpha-D-ribose 1-diphosphate + H2O (R01072, EC 2.4.2.14). Catalysed by amidophosphoribosyltransferase: PPAT (101943117).
2) 5-Phosphoribosylamine => 5'-Phosphoribosylglycinamide. ATP + 5-Phosphoribosylamine + Glycine <=> ADP + Orthophosphate + 5'-Phosphoribosylglycinamide (R04144, EC 6.3.4.13). Catalysed by phosphoribosylamine--glycine ligase / phosphoribosylglycinamide formyltransferase / phosphoribosylformylglycinamidine cyclo-ligase: GART (101943710), 101946162.
3) 5'-Phosphoribosylglycinamide => 5'-Phosphoribosyl-N-formylglycinamide. 10-Formyltetrahydrofolate + 5'-Phosphoribosylglycinamide <=> Tetrahydrofolate + 5'-Phosphoribosyl-N-formylglycinamide (R04325, EC 2.1.2.2). Catalysed by phosphoribosylamine--glycine ligase / phosphoribosylglycinamide formyltransferase / phosphoribosylformylglycinamidine cyclo-ligase: GART, 101946162.
4) 5'-Phosphoribosyl-N-formylglycinamide => 2-(Formamido)-N1-(5'-phosphoribosyl)acetamidine. ATP + 5'-Phosphoribosyl-N-formylglycinamide + L-Glutamine + H2O <=> ADP + Orthophosphate + 2-(Formamido)-N1-(5'-phosphoribosyl)acetamidine + L-Glutamate (R04463, EC 6.3.5.3). Catalysed by phosphoribosylformylglycinamidine synthase: 101941090, 101941366.
5) 2-(Formamido)-N1-(5'-phosphoribosyl)acetamidine => Aminoimidazole ribotide. ATP + 2-(Formamido)-N1-(5'-phosphoribosyl)acetamidine <=> ADP + Orthophosphate + Aminoimidazole ribotide (R04208, EC 6.3.3.1). Catalysed by phosphoribosylamine--glycine ligase / phosphoribosylglycinamide formyltransferase / phosphoribosylformylglycinamidine cyclo-ligase: GART, 101946162.
6) Aminoimidazole ribotide => 5-Carboxyamino-1-(5-phospho-D-ribosyl)imidazole. Reaction R07404. No gene is listed for this step.
7) 5-Carboxyamino-1-(5-phospho-D-ribosyl)imidazole <=> 1-(5-Phospho-D-ribosyl)-5-amino-4-imidazolecarboxylate. Reaction R07405. No gene is listed for this step.
  Alternative to steps 6-7: Aminoimidazole ribotide <=> 1-(5-Phospho-D-ribosyl)-5-amino-4-imidazolecarboxylate. 1-(5-Phospho-D-ribosyl)-5-amino-4-imidazolecarboxylate <=> Aminoimidazole ribotide + CO2 (R04209, EC 4.1.1.21). Catalysed by phosphoribosylaminoimidazole carboxylase / phosphoribosylaminoimidazole-succinocarboxamide synthase: PAICS (101942651).
8) 1-(5-Phospho-D-ribosyl)-5-amino-4-imidazolecarboxylate <=> 1-(5'-Phosphoribosyl)-5-amino-4-(N-succinocarboxamide)-imidazole. ATP + 1-(5-Phospho-D-ribosyl)-5-amino-4-imidazolecarboxylate + L-Aspartate <=> ADP + Orthophosphate + 1-(5'-Phosphoribosyl)-5-amino-4-(N-succinocarboxamide)-imidazole (R04591, EC 6.3.2.6). Catalysed by phosphoribosylaminoimidazole carboxylase / phosphoribosylaminoimidazole-succinocarboxamide synthase: PAICS.
9) 1-(5'-Phosphoribosyl)-5-amino-4-(N-succinocarboxamide)-imidazole <=> 1-(5'-Phosphoribosyl)-5-amino-4-imidazolecarboxamide. 1-(5'-Phosphoribosyl)-5-amino-4-(N-succinocarboxamide)-imidazole <=> Fumarate + 1-(5'-Phosphoribosyl)-5-amino-4-imidazolecarboxamide (R04559, EC 4.3.2.2). Catalysed by adenylosuccinate lyase: ADSL (101932360).
10) 1-(5'-Phosphoribosyl)-5-amino-4-imidazolecarboxamide => 1-(5'-Phosphoribosyl)-5-formamido-4-imidazolecarboxamide. 10-Formyltetrahydrofolate + 1-(5'-Phosphoribosyl)-5-amino-4-imidazolecarboxamide <=> Tetrahydrofolate + 1-(5'-Phosphoribosyl)-5-formamido-4-imidazolecarboxamide (R04560, EC 2.1.2.3). Catalysed by phosphoribosylaminoimidazolecarboxamide formyltransferase / IMP cyclohydrolase: ATIC (101949386).
11) 1-(5'-Phosphoribosyl)-5-formamido-4-imidazolecarboxamide <=> IMP. IMP + H2O <=> 1-(5'-Phosphoribosyl)-5-formamido-4-imidazolecarboxamide (R01127, EC 3.5.4.10). Catalysed by phosphoribosylaminoimidazolecarboxamide formyltransferase / IMP cyclohydrolase: ATIC.

Adenine ribonucleotide degradation, AMP => Urate (module M00958, complete in this genome)
1) AMP => IMP. AMP + H2O <=> IMP + Ammonia (R00181, EC 3.5.4.6). Catalysed by AMP deaminase: AMPD1 (101949142), AMPD2 (101941907), AMPD3 (101943007).
2) IMP => Inosine. IMP + H2O <=> Inosine + Orthophosphate (R01126, EC 3.1.3.5). Catalysed by 5'-nucleotidase: NT5C1B (101941932), 101931885, NT5C2 (101934350), NT5C1A (101947611), 101953472, NT5C (101933708), NT5M (101931092), NT5DC4 (101950144); 5'-nucleotidase: NT5E (101939663).
3) From the substrate of step 1: AMP => Adenosine. AMP + H2O <=> Adenosine + Orthophosphate (R00183, EC 3.1.3.5). Catalysed by 5'-nucleotidase: NT5C1B, 101931885, NT5C2, NT5C1A, 101953472, NT5C, NT5M, NT5DC4; 5'-nucleotidase: NT5E.
4) Adenosine => Inosine. Adenosine + H2O <=> Inosine + Ammonia (R01560, EC 3.5.4.4). Catalysed by adenosine deaminase: 101942120, ADA (101942379); purine-nucleoside/S-methyl-5'-thioadenosine phosphorylase / adenosine deaminase: 101942707; adenosine deaminase CECR1: ADA2 (101934032).
5) Inosine <=> Hypoxanthine. Inosine + Orthophosphate <=> Hypoxanthine + alpha-D-Ribose 1-phosphate (R01863, EC 2.4.2.1). Catalysed by purine-nucleoside phosphorylase: PNP (101945780); purine-nucleoside/S-methyl-5'-thioadenosine phosphorylase / adenosine deaminase: 101942707.
6) Hypoxanthine => Xanthine. Hypoxanthine + NAD+ + H2O <=> Xanthine + NADH + H+ (R01768, EC 1.17.1.4). Catalysed by xanthine dehydrogenase/oxidase: XDH (101953114). Alternatively: Hypoxanthine + Oxygen + H2O <=> Xanthine + Hydrogen peroxide (R01769, EC 1.17.3.2). Catalysed by xanthine dehydrogenase/oxidase: XDH.
7) Xanthine => Urate. Xanthine + NAD+ + H2O <=> Urate + NADH + H+ (R02103, EC 1.17.1.4). Catalysed by xanthine dehydrogenase/oxidase: XDH. Alternatively: Xanthine + H2O + Oxygen <=> Urate + Hydrogen peroxide (R02107, EC 1.17.3.2). Catalysed by xanthine dehydrogenase/oxidase: XDH.

Purine degradation, xanthine => urea (module M00546, complete in this genome)
1) Xanthine => Urate. Reaction R02103 (XDH), as in step 7 of module M00958. Alternatively: Reaction R02107 (XDH), as in step 7 of module M00958.
2) Urate => 5-Hydroxyisourate. Urate + Oxygen + H2O <=> 5-Hydroxyisourate + Hydrogen peroxide (R02106, EC 1.7.3.3). Catalysed by urate oxidase: 101936730, 101944737.
3) 5-Hydroxyisourate => 5-Hydroxy-2-oxo-4-ureido-2,5-dihydro-1H-imidazole-5-carboxylate. 5-Hydroxyisourate + H2O <=> 5-Hydroxy-2-oxo-4-ureido-2,5-dihydro-1H-imidazole-5-carboxylate (R06601, EC 3.5.2.17). Catalysed by 5-hydroxyisourate hydrolase / 2-oxo-4-hydroxy-4-carboxy-5-ureidoimidazoline decarboxylase: 101942423.
4) 5-Hydroxy-2-oxo-4-ureido-2,5-dihydro-1H-imidazole-5-carboxylate => (S)-Allantoin. 5-Hydroxy-2-oxo-4-ureido-2,5-dihydro-1H-imidazole-5-carboxylate <=> (S)-Allantoin + CO2 (R06604, EC 4.1.1.97). Catalysed by 5-hydroxyisourate hydrolase / 2-oxo-4-hydroxy-4-carboxy-5-ureidoimidazoline decarboxylase: 101942423.
5) (S)-Allantoin <=> Allantoate. (S)-Allantoin + H2O <=> Allantoate (R02425, EC 3.5.2.5). Catalysed by allantoinase: 101945729.
6) Allantoate <=> Urea. Allantoate + H2O <=> (S)-Ureidoglycolate + Urea (R02422, EC 3.5.3.4). Catalysed by allantoicase: ALLC (101953015).

Adenine ribonucleotide biosynthesis, IMP => ADP,ATP (module M00049, complete in this genome)
1) IMP => N6-(1,2-Dicarboxyethyl)-AMP. GTP + IMP + L-Aspartate <=> GDP + Orthophosphate + N6-(1,2-Dicarboxyethyl)-AMP (R01135, EC 6.3.4.4). Catalysed by adenylosuccinate synthase: 101943549, ADSS2 (101949333), ADSS1 (101945062).
2) N6-(1,2-Dicarboxyethyl)-AMP => AMP. N6-(1,2-Dicarboxyethyl)-AMP <=> Fumarate + AMP (R01083, EC 4.3.2.2). Catalysed by adenylosuccinate lyase: ADSL.
3) AMP <=> ADP. ATP + AMP <=> 2 ADP (R00127, EC 2.7.4.3). Catalysed by adenylate kinase: AK1 (101939006), AK8 (101945187), AK5 (101942396), AK4 (101948593), AK2 (101952865), 101942472, AK7 (101938948); adenylate kinase: AK6 (101939239); adenylate/nucleoside-diphosphate kinase: AK9 (101933481). Alternatively: Nucleoside triphosphate + AMP <=> NDP + ADP (R00333, EC 2.7.4.10). Catalysed by nucleoside-triphosphate--adenylate kinase: AK3 (101951335).
4) ADP <=> ATP. ATP + NDP <=> ADP + Nucleoside triphosphate (R00331, EC 2.7.4.6). Catalysed by nucleoside-diphosphate kinase: NME4 (101951702), NME6 (101940607), NME7 (101938019), NME3 (101944293), NME1 (101950819), 101950541; adenylate/nucleoside-diphosphate kinase: AK9.

Guanine ribonucleotide biosynthesis, IMP => GDP,GTP (module M00050, complete in this genome)
1) IMP => Xanthosine 5'-phosphate. IMP + NAD+ + H2O <=> Xanthosine 5'-phosphate + NADH + H+ (R01130, EC 1.1.1.205). Catalysed by IMP dehydrogenase: IMPDH1 (101946763), IMPDH2 (101931487).
2) Xanthosine 5'-phosphate => GMP. ATP + Xanthosine 5'-phosphate + Ammonia <=> AMP + Diphosphate + GMP (R01230, EC 6.3.5.2). Catalysed by GMP synthase (glutamine-hydrolysing): GMPS (101934948). Alternatively: ATP + Xanthosine 5'-phosphate + L-Glutamine + H2O <=> AMP + Diphosphate + GMP + L-Glutamate (R01231, EC 6.3.5.2). Catalysed by GMP synthase (glutamine-hydrolysing): GMPS.
3) GMP <=> GDP. ATP + GMP <=> ADP + GDP (R00332, EC 2.7.4.8). Catalysed by guanylate kinase: GUK1 (101947358).
4) GDP <=> GTP. ATP + GDP <=> ADP + GTP (R00330, EC 2.7.4.6). Catalysed by nucleoside-diphosphate kinase: NME4, NME6, NME7, NME3, NME1, 101950541; adenylate/nucleoside-diphosphate kinase: AK9.

Guanine ribonucleotide degradation, GMP => Urate (module M00959, complete in this genome)
1) GMP => Guanosine. GMP + H2O <=> Guanosine + Orthophosphate (R01227, EC 3.1.3.5). Catalysed by 5'-nucleotidase: NT5C1B, 101931885, NT5C2, NT5C1A, 101953472, NT5C, NT5M, NT5DC4; 5'-nucleotidase: NT5E.
2) Guanosine <=> Guanine. Guanosine + Orthophosphate <=> Guanine + alpha-D-Ribose 1-phosphate (R02147, EC 2.4.2.1). Catalysed by purine-nucleoside phosphorylase: PNP; purine-nucleoside/S-methyl-5'-thioadenosine phosphorylase / adenosine deaminase: 101942707.
3) Guanine => Xanthine. Guanine + H2O <=> Xanthine + Ammonia (R01676, EC 3.5.4.3). Catalysed by guanine deaminase: GDA (101934063).
4) Xanthine => Urate. Reaction R02103 (XDH), as in step 7 of module M00958. Alternatively: Reaction R02107 (XDH), as in step 7 of module M00958.

Deoxyribonucleotide biosynthesis, ADP/GDP/CDP/UDP => dATP/dGTP/dCTP/dUTP (module M00053, complete in this genome)
1) ADP => dADP. dADP + Thioredoxin disulfide + H2O <=> Thioredoxin + ADP (R02017, EC 1.17.4.1). Catalysed by ribonucleoside-diphosphate reductase subunit M1: RRM1 (101944456); ribonucleoside-diphosphate reductase subunit M2: RRM2 (101935883), RRM2B (101930869).
2) dADP <=> dATP. ATP + dADP <=> ADP + dATP (R01137, EC 2.7.4.6). Catalysed by nucleoside-diphosphate kinase: NME4, NME6, NME7, NME3, NME1, 101950541; adenylate/nucleoside-diphosphate kinase: AK9.
3) New starting compound: GDP => dGDP. dGDP + Thioredoxin disulfide + H2O <=> GDP + Thioredoxin (R02019, EC 1.17.4.1). Catalysed by ribonucleoside-diphosphate reductase subunit M1: RRM1; ribonucleoside-diphosphate reductase subunit M2: RRM2, RRM2B.
4) dGDP <=> dGTP. ATP + dGDP <=> ADP + dGTP (R01857, EC 2.7.4.6). Catalysed by nucleoside-diphosphate kinase: NME4, NME6, NME7, NME3, NME1, 101950541; adenylate/nucleoside-diphosphate kinase: AK9.
5) New starting compound: CDP => dCDP. dCDP + Thioredoxin disulfide + H2O <=> Thioredoxin + CDP (R02024, EC 1.17.4.1). Catalysed by ribonucleoside-diphosphate reductase subunit M1: RRM1; ribonucleoside-diphosphate reductase subunit M2: RRM2, RRM2B.
6) dCDP => dCTP. ATP + dCDP <=> ADP + dCTP (R02326, EC 2.7.4.6). Catalysed by nucleoside-diphosphate kinase: NME4, NME6, NME7, NME3, NME1, 101950541; adenylate/nucleoside-diphosphate kinase: AK9.
7) New starting compound: UDP => dUDP. dUDP + Thioredoxin disulfide + H2O <=> Thioredoxin + UDP (R02018, EC 1.17.4.1). Catalysed by ribonucleoside-diphosphate reductase subunit M1: RRM1; ribonucleoside-diphosphate reductase subunit M2: RRM2, RRM2B.
8) dUDP => dUTP. ATP + dUDP <=> ADP + dUTP (R02331, EC 2.7.4.6). Catalysed by nucleoside-diphosphate kinase: NME4, NME6, NME7, NME3, NME1, 101950541; adenylate/nucleoside-diphosphate kinase: AK9.

Further reactions
  D-Ribose 5-phosphate => 5-Phospho-alpha-D-ribose 1-diphosphate. ATP + D-Ribose 5-phosphate <=> AMP + 5-Phospho-alpha-D-ribose 1-diphosphate (R01049, EC 2.7.6.1). Catalysed by ribose-phosphate pyrophosphokinase: PRPS1 (101934196), PRPS2 (101946566).
  1-(5'-Phosphoribosyl)-5-amino-4-imidazolecarboxamide <=> 5-Amino-4-imidazolecarboxyamide. 1-(5'-Phosphoribosyl)-5-amino-4-imidazolecarboxamide + Diphosphate <=> 5-Amino-4-imidazolecarboxyamide + 5-Phospho-alpha-D-ribose 1-diphosphate (R04378, EC 2.4.2.7). Catalysed by adenine phosphoribosyltransferase: APRT (101935172).
  Hypoxanthine => IMP. IMP + Diphosphate <=> Hypoxanthine + 5-Phospho-alpha-D-ribose 1-diphosphate (R01132, EC 2.4.2.8). Catalysed by hypoxanthine phosphoribosyltransferase: HPRT1 (101943310).
  Adenine <=> Deoxyadenosine. Deoxyadenosine + Orthophosphate <=> Adenine + 2-Deoxy-D-ribose 1-phosphate (R02557, EC 2.4.2.1). Catalysed by purine-nucleoside phosphorylase: PNP.
  Deoxyadenosine => dAMP. ATP + Deoxyadenosine <=> ADP + dAMP (R02089, EC 2.7.1.76). Catalysed by deoxycitidine/deoxyadenosine/deoxyguanosine kinase: DCK (101948329).
  dAMP <=> dADP. ATP + dAMP <=> ADP + dADP (R01547, EC 2.7.4.3). Catalysed by adenylate kinase: AK1, AK8, AK5, AK4, AK2, 101942472, AK7; adenylate kinase: AK6; adenylate/nucleoside-diphosphate kinase: AK9.
  dAMP <=> Deoxyadenosine. dAMP + H2O <=> Deoxyadenosine + Orthophosphate (R02088, EC 3.1.3.5, 3.1.3.89). Catalysed by 5'-nucleotidase: NT5C1B, 101931885, NT5C2, NT5C1A, 101953472, NT5C, NT5M, NT5DC4; 5'-deoxynucleotidase: HDDC2 (101935485); 5'-nucleotidase: NT5E.
  Deoxyadenosine => Deoxyinosine. Deoxyadenosine + H2O <=> Deoxyinosine + Ammonia (R02556, EC 3.5.4.4). Catalysed by adenosine deaminase: 101942120, ADA; adenosine deaminase CECR1: ADA2.
  Deoxyinosine <=> Hypoxanthine. Deoxyinosine + Orthophosphate <=> Hypoxanthine + 2-Deoxy-D-ribose 1-phosphate (R02748, EC 2.4.2.1). Catalysed by purine-nucleoside phosphorylase: PNP.
  Adenine => 8-Hydroxyadenine. Adenine + NAD+ + H2O <=> 8-Hydroxyadenine + NADH + H+ (R12987, EC 1.17.1.4). Catalysed by xanthine dehydrogenase/oxidase: XDH.
  8-Hydroxyadenine => 2,8-Dihydroxyadenine. 8-Hydroxyadenine + NAD+ + H2O <=> 2,8-Dihydroxyadenine + NADH + H+ (R12988, EC 1.17.1.4). Catalysed by xanthine dehydrogenase/oxidase: XDH.
  8-Hydroxyadenine => 2,8-Dihydroxyadenine. 8-Hydroxyadenine + H2O + Oxygen <=> 2,8-Dihydroxyadenine + Hydrogen peroxide (R12990, EC 1.17.3.2). Catalysed by xanthine dehydrogenase/oxidase: XDH.
  Adenine => 8-Hydroxyadenine. Adenine + H2O + Oxygen <=> 8-Hydroxyadenine + Hydrogen peroxide (R12989, EC 1.17.3.2). Catalysed by xanthine dehydrogenase/oxidase: XDH.
  AMP <=> Adenine. AMP + Diphosphate <=> Adenine + 5-Phospho-alpha-D-ribose 1-diphosphate (R00190, EC 2.4.2.7). Catalysed by adenine phosphoribosyltransferase: APRT.
  Adenosine <=> AMP. ATP + Adenosine <=> ADP + AMP (R00185, EC 2.7.1.20). Catalysed by adenosine kinase: ADK (101948150).
  Adenosine <=> Adenine. Adenosine + Orthophosphate <=> Adenine + alpha-D-Ribose 1-phosphate (R01561, EC 2.4.2.1). Catalysed by purine-nucleoside phosphorylase: PNP; purine-nucleoside/S-methyl-5'-thioadenosine phosphorylase / adenosine deaminase: 101942707.
  Xanthine => Xanthosine 5'-phosphate. Xanthosine 5'-phosphate + Diphosphate <=> Xanthine + 5-Phospho-alpha-D-ribose 1-diphosphate (R02142, EC 2.4.2.8). Catalysed by hypoxanthine phosphoribosyltransferase: HPRT1.
  Xanthosine 5'-phosphate => Xanthosine. Xanthosine 5'-phosphate + H2O <=> Xanthosine + Orthophosphate (R02719, EC 3.1.3.5). Catalysed by 5'-nucleotidase: NT5C1B, 101931885, NT5C2, NT5C1A, 101953472, NT5C, NT5M, NT5DC4; 5'-nucleotidase: NT5E.
  Xanthosine <=> Xanthine. Xanthosine + Orthophosphate <=> Xanthine + alpha-D-Ribose 1-phosphate (R02297, EC 2.4.2.1). Catalysed by purine-nucleoside phosphorylase: PNP.
  ADP => AMP. ADP + H2O <=> AMP + Orthophosphate (R00122, EC 3.6.1.5). Catalysed by apyrase: 101944035, 101946123, ENTPD8 (101946406), ENTPD3 (101952167), ENTPD1 (101948660).
  P1,P4-Bis(5'-adenosyl)tetraphosphate => ATP. P1,P4-Bis(5'-adenosyl)tetraphosphate + H2O <=> ATP + AMP (R00184, EC 3.6.1.17). Catalysed by bis(5'-nucleosidyl)-tetraphosphatase: NUDT2 (101952762).
  ATP => ADP. ATP + H2O <=> ADP + Orthophosphate (R00086, EC 3.6.1.15, 3.6.1.5, 3.6.1.-). Catalysed by adenosinetriphosphatase: ENTPD2 (101947670); apyrase: 101944035, 101946123, ENTPD8, ENTPD3, ENTPD1; nucleoside-triphosphatase: NTPCR (101938101).
  ATP => AMP. ATP + H2O <=> AMP + Diphosphate (R00087, EC 3.6.1.9). Catalysed by ectonucleotide pyrophosphatase/phosphodiesterase family member 1/3: ENPP3 (101953836), ENPP1 (101931046).
  ATP => 3',5'-Cyclic AMP. ATP <=> 3',5'-Cyclic AMP + Diphosphate (R00089, EC 4.6.1.1). Catalysed by adenylate cyclase 1: ADCY1 (101935286); adenylate cyclase 2: ADCY2 (101952054); adenylate cyclase 3: ADCY3 (101948171); adenylate cyclase 4: ADCY4 (101936524); adenylate cyclase 5: ADCY5 (101950146); adenylate cyclase 6: ADCY6 (101948443); adenylate cyclase 7: ADCY7 (101938536); adenylate cyclase 8: ADCY8 (101947738); adenylate cyclase 9: ADCY9 (101940138).
  3',5'-Cyclic AMP => AMP. 3',5'-Cyclic AMP + H2O <=> AMP (R00191, EC 3.1.4.17, 3.1.4.53). Catalysed by cAMP-specific phosphodiesterase 4: PDE4B (101951805), PDE4C (101943862), PDE4A (101939386), 101932263, PDE4D (101950248); cGMP-inhibited 3',5'-cyclic phosphodiesterase B: PDE3B (101941595); dual 3',5'-cyclic-AMP and -GMP phosphodiesterase 11: PDE11A (101940299); calcium/calmodulin-dependent 3',5'-cyclic nucleotide phosphodiesterase: PDE1B (101950981), PDE1A (101938672), PDE1C (101949417); cGMP-dependent 3',5'-cyclic phosphodiesterase: PDE2A (101951511); high affinity cAMP-specific 3',5'-cyclic phosphodiesterase 7: PDE7A (101953980), PDE7B (101940493); high affinity cAMP-specific and IBMX-insensitive 3',5'-cyclic phosphodiesterase 8: PDE8B (101937981), PDE8A (101937122); cAMP and cAMP-inhibited cGMP 3',5'-cyclic phosphodiesterase 10: PDE10A (101944262); cGMP-inhibited 3',5'-cyclic phosphodiesterase A: PDE3A (101951151).
  GMP => IMP. IMP + Ammonia + NADP+ <=> GMP + NADPH + H+ (R01134, EC 1.7.1.7). Catalysed by GMP reductase: GMPR (101945340), GMPR2 (101938539).
  Guanine => GMP. GMP + Diphosphate <=> Guanine + 5-Phospho-alpha-D-ribose 1-diphosphate (R01229, EC 2.4.2.8). Catalysed by hypoxanthine phosphoribosyltransferase: HPRT1.
  GDP => GMP. GDP + H2O <=> GMP + Orthophosphate (R00328, EC 3.6.1.5, 3.6.1.6). Catalysed by apyrase: 101944035, 101946123, ENTPD8, ENTPD3, ENTPD1; ectonucleoside triphosphate diphosphohydrolase 5/6: ENTPD6 (101938561), ENTPD5 (101951614); soluble calcium-activated nucleotidase 1: CANT1 (101936718); ectonucleoside triphosphate diphosphohydrolase 4: ENTPD4 (101947170).
  dGTP => dGMP. dGTP + H2O <=> dGMP + Diphosphate (R01855, EC 3.6.1.-). Catalysed by XTP/dITP diphosphohydrolase: ITPA (101952951).
  dGMP <=> Deoxyguanosine. dGMP + H2O <=> Deoxyguanosine + Orthophosphate (R01968, EC 3.1.3.5, 3.1.3.89). Catalysed by 5'-nucleotidase: NT5C1B, 101931885, NT5C2, NT5C1A, 101953472, NT5C, NT5M, NT5DC4; 5'-deoxynucleotidase: HDDC2; 5'-nucleotidase: NT5E.
  Deoxyguanosine <=> dGMP. ATP + Deoxyguanosine <=> ADP + dGMP (R01967, EC 2.7.1.113). Catalysed by deoxycitidine/deoxyadenosine/deoxyguanosine kinase: DCK; deoxyguanosine kinase: DGUOK (101952040).
  dGMP <=> dGDP. ATP + dGMP <=> ADP + dGDP (R02090, EC 2.7.4.8). Catalysed by guanylate kinase: GUK1.
  N6-Succino-2-amino-2'-deoxyadenylate => dZMP. N6-Succino-2-amino-2'-deoxyadenylate <=> dZMP + Fumarate (R12851, EC 4.3.2.2). Catalysed by adenylosuccinate lyase: ADSL.
  dZMP => dZDP. dZMP + ATP <=> dZDP + ADP (R12852, EC 2.7.4.8). Catalysed by guanylate kinase: GUK1.
  dZDP => dZTP. dZDP + ATP <=> dZTP + ADP (R12853, EC 2.7.4.6). Catalysed by nucleoside-diphosphate kinase: NME4, NME6, NME7, NME3, NME1, 101950541.
  Deoxyguanosine <=> Guanine. Deoxyguanosine + Orthophosphate <=> Guanine + 2-Deoxy-D-ribose 1-phosphate (R01969, EC 2.4.2.1). Catalysed by purine-nucleoside phosphorylase: PNP.
  GTP => GDP. GTP + H2O <=> GDP + Orthophosphate (R00335, EC 3.6.1.5). Catalysed by apyrase: 101944035, 101946123, ENTPD8, ENTPD3, ENTPD1.
  GTP => GMP. GTP + H2O <=> GMP + Diphosphate (R00426, EC 3.6.1.9). Catalysed by ectonucleotide pyrophosphatase/phosphodiesterase family member 1/3: ENPP3, ENPP1.
  Guanosine 3'-diphosphate 5'-triphosphate <=> Guanosine 3',5'-bis(diphosphate). Guanosine 3'-diphosphate 5'-triphosphate + H2O <=> Guanosine 3',5'-bis(diphosphate) + Orthophosphate (R03409, EC 3.6.1.11). Catalysed by exopolyphosphatase: PRUNE1 (101938915).
  Guanosine 3',5'-bis(diphosphate) <=> GDP. Guanosine 3',5'-bis(diphosphate) + H2O <=> GDP + Diphosphate (R00336, EC 3.1.7.2). Catalysed by guanosine-3',5'-bis(diphosphate) 3'-pyrophosphohydrolase: HDDC3 (101933529).
  GTP => 3',5'-Cyclic GMP. GTP <=> 3',5'-Cyclic GMP + Diphosphate (R00434, EC 4.6.1.1, 4.6.1.2). Catalysed by adenylate cyclase 1: ADCY1; adenylate cyclase 2: ADCY2; adenylate cyclase 3: ADCY3; adenylate cyclase 4: ADCY4; adenylate cyclase 5: ADCY5; adenylate cyclase 6: ADCY6; adenylate cyclase 7: ADCY7; adenylate cyclase 8: ADCY8; adenylate cyclase 9: ADCY9; guanylate cyclase soluble subunit alpha: GUCY1A1 (101948053), GUCY1A2 (101945080); guanylate cyclase soluble subunit beta: GUCY1B1 (101947603), 101944882, 101952801; heat-stable enterotoxin receptor: GUCY2C (101941251), 101940459; guanylate cyclase 2D/E: GUCY2D (101953314); atrial natriuretic peptide receptor 1: NPR1 (101943791); atrial natriuretic peptide receptor 2: 101939273; guanylate cyclase 2G: 101944291.
  3',5'-Cyclic GMP => GMP. 3',5'-Cyclic GMP + H2O <=> GMP (R01234, EC 3.1.4.17, 3.1.4.35). Catalysed by cGMP-inhibited 3',5'-cyclic phosphodiesterase B: PDE3B; dual 3',5'-cyclic-AMP and -GMP phosphodiesterase 11: PDE11A; calcium/calmodulin-dependent 3',5'-cyclic nucleotide phosphodiesterase: PDE1B, PDE1A, PDE1C; rod cGMP-specific 3',5'-cyclic phosphodiesterase subunit beta: PDE6B (101949535); cone cGMP-specific 3',5'-cyclic phosphodiesterase subunit alpha': PDE6C (101946485); retinal rod rhodopsin-sensitive cGMP 3',5'-cyclic phosphodiesterase subunit delta: PDE6D (101954006); retinal rod rhodopsin-sensitive cGMP 3',5'-cyclic phosphodiesterase subunit gamma: PDE6G (103306061); retinal cone rhodopsin-sensitive cGMP 3',5'-cyclic phosphodiesterase subunit gamma: PDE6H (101952796); high affinity cGMP-specific 3',5'-cyclic phosphodiesterase 9: PDE9A (101934302); cGMP-specific 3',5'-cyclic phosphodiesterase: PDE5A (101944720); cGMP-dependent 3',5'-cyclic phosphodiesterase: PDE2A; cAMP and cAMP-inhibited cGMP 3',5'-cyclic phosphodiesterase 10: PDE10A; cGMP-inhibited 3',5'-cyclic phosphodiesterase A: PDE3A.
  GTP => P1,P4-Bis(5'-guanosyl) tetraphosphate. P1,P4-Bis(5'-guanosyl) tetraphosphate + H2O <=> GTP + GMP (R01232, EC 3.6.1.17). Catalysed by bis(5'-nucleosidyl)-tetraphosphatase: NUDT2.
  P1,P3-Bis(5'-adenosyl) triphosphate => ADP. P1,P3-Bis(5'-adenosyl) triphosphate + H2O <=> ADP + AMP (R00187, EC 3.6.1.29). Catalysed by bis(5'-adenosyl)-triphosphatase: FHIT (101938921); ectonucleotide pyrophosphatase/phosphodiesterase family member 4: ENPP4 (101935928).
  ITP => IDP. ITP + H2O <=> IDP + Orthophosphate (R00719, EC 3.6.1.5). Catalysed by apyrase: 101944035, 101946123, ENTPD8, ENTPD3, ENTPD1.
  IDP <=> ITP. ATP + IDP <=> ADP + ITP (R00722, EC 2.7.4.6). Catalysed by nucleoside-diphosphate kinase: NME4, NME6, NME7, NME3, NME1, 101950541; adenylate/nucleoside-diphosphate kinase: AK9.
  ITP => IMP. ITP + H2O <=> IMP + Diphosphate (R00720, EC 3.6.1.66). Catalysed by XTP/dITP diphosphohydrolase: ITPA.
  IDP => IMP. IDP + H2O <=> IMP + Orthophosphate (R00961, EC 3.6.1.5, 3.6.1.6, 3.6.1.64). Catalysed by apyrase: 101944035, 101946123, ENTPD8, ENTPD3, ENTPD1; ectonucleoside triphosphate diphosphohydrolase 5/6: ENTPD6, ENTPD5; soluble calcium-activated nucleotidase 1: CANT1; ectonucleoside triphosphate diphosphohydrolase 4: ENTPD4; U8 snoRNA-decapping enzyme: 101939820.
  ADP-ribose => D-Ribose 5-phosphate. ADP-ribose + H2O <=> AMP + D-Ribose 5-phosphate (R01054, EC 3.6.1.13, 3.6.1.53). Catalysed by manganese-dependent ADP-ribose/CDP-alcohol diphosphatase: ADPRM (101938771); ADP-ribose diphosphatase / 8-oxo-dGDP phosphatase / ADP-D-ribose pyrophosphorylase: NUDT5 (101938331); ADP-ribose diphosphatase: NUDT9 (101932880).
  alpha-D-Ribose 1-phosphate <=> D-Ribose 5-phosphate (R01057, EC 5.4.2.2, 5.4.2.7). Catalysed by phosphoglucomutase: PGM1 (101947993); phosphoglucomutase / phosphopentomutase: PGM2 (101935506).
  P1,P4-Bis(5'-xanthosyl) tetraphosphate => XTP. P1,P4-Bis(5'-xanthosyl) tetraphosphate + H2O <=> XTP + Xanthosine 5'-phosphate (R02805, EC 3.6.1.17). Catalysed by bis(5'-nucleosidyl)-tetraphosphatase: NUDT2.
  XTP => Xanthosine 5'-phosphate. XTP + H2O <=> Xanthosine 5'-phosphate + Diphosphate (R02720, EC 3.6.1.66). Catalysed by XTP/dITP diphosphohydrolase: ITPA.
  dIDP <=> dITP. ATP + dIDP <=> ADP + dITP (R03530, EC 2.7.4.6). Catalysed by nucleoside-diphosphate kinase: NME4, NME6, NME7, NME3, NME1, 101950541; adenylate/nucleoside-diphosphate kinase: AK9.
  dITP => 2'-Deoxyinosine 5'-phosphate. dITP + H2O <=> 2'-Deoxyinosine 5'-phosphate + Diphosphate (R03531, EC 3.6.1.66). Catalysed by XTP/dITP diphosphohydrolase: ITPA.
  dIDP => 2'-Deoxyinosine 5'-phosphate. dIDP + H2O <=> 2'-Deoxyinosine 5'-phosphate + Orthophosphate (R10235, EC 3.6.1.64). Catalysed by U8 snoRNA-decapping enzyme: 101939820.
  Sulfate => Adenylyl sulfate. ATP + Sulfate <=> Diphosphate + Adenylyl sulfate (R00529, EC 2.7.7.4). Catalysed by 3'-phosphoadenosine 5'-phosphosulfate synthase: PAPSS1 (101952821), PAPSS2 (101933059).
  Adenylyl sulfate => 3'-Phosphoadenylyl sulfate. ATP + Adenylyl sulfate <=> ADP + 3'-Phosphoadenylyl sulfate (R00509, EC 2.7.1.25). Catalysed by 3'-phosphoadenosine 5'-phosphosulfate synthase: PAPSS1, PAPSS2.

Compounds on the reference map, across all species
ATP; ADP; CO2; Ammonia; AMP; GDP; Glycine; DNA; GTP; RNA; Glyoxylate; 3'-Phosphoadenylyl sulfate; Adenosine 3',5'-bisphosphate; Sulfate; L-Glutamine; ITP; Urea; IDP; D-Ribose 5-phosphate; 5-Phospho-alpha-D-ribose 1-diphosphate; IMP; dATP; GMP; Adenine; Carbamoyl phosphate; dADP; Oxalate; Adenosine; Adenylyl sulfate; Guanine; Hypoxanthine; dGTP; HCO3-; Inosine; ADP-ribose; Deoxyguanosine; dAMP; dGDP; dGMP; Urate; Xanthine; Guanosine; Allantoate; Deoxyadenosine; 3',5'-Cyclic AMP; (S)-Ureidoglycolate; alpha-D-Ribose 1-phosphate; Xanthosine 5'-phosphate; XTP; Oxalureate; 3',5'-Cyclic GMP; Guanosine 3',5'-bis(diphosphate); P1,P4-Bis(5'-adenosyl)tetraphosphate; P1,P4-Bis(5'-guanosyl) tetraphosphate; dIDP; dITP; 3'-AMP; Oxamate; Xanthosine; (S)-Ureidoglycine; (R)(-)-Allantoin; (S)-Allantoin; 2',3'-Cyclic AMP; N-Formiminoglycine; 5-Phosphoribosylamine; Aminoimidazole ribotide; Adenosine tetraphosphate; Inosine 5'-tetraphosphate; N6-(1,2-Dicarboxyethyl)-AMP; 5'-Phosphoribosylglycinamide; 5-Amino-4-imidazolecarboxyamide; 5'-Phosphoribosyl-N-formylglycinamide; P1,P4-Bis(5'-xanthosyl) tetraphosphate; Guanosine 3'-diphosphate 5'-triphosphate; 2-(Formamido)-N1-(5'-phosphoribosyl)acetamidine; 1-(5'-Phosphoribosyl)-5-amino-4-imidazolecarboxamide; 1-(5'-Phosphoribosyl)-5-formamido-4-imidazolecarboxamide; 1-(5-Phospho-D-ribosyl)-5-amino-4-imidazolecarboxylate; 1-(5'-Phosphoribosyl)-5-amino-4-(N-succinocarboxamide)-imidazole; 5-Aminoimidazole; Deoxyinosine; Urate-3-ribonucleoside; 5-Ureido-4-imidazole carboxylate; 5-Amino-4-imidazole carboxylate; Acetyl adenylate; Guanosine 3'-phosphate; 2',3'-Cyclic GMP; Imidazolone; 2'-Deoxyinosine 5'-phosphate; P1,P3-Bis(5'-adenosyl) triphosphate; 5'-Benzoylphosphoadenosine; 5'-Butyrylphosphoinosine; 5-Hydroxyisourate; 5-Hydroxy-2-oxo-4-ureido-2,5-dihydro-1H-imidazole-5-carboxylate; 5-Carboxyamino-1-(5-phospho-D-ribosyl)imidazole; N6-Succino-2-amino-2'-deoxyadenylate; dZMP; dZDP; dZTP; 8-Hydroxyadenine; 2,8-Dihydroxyadenine

Modules complete in this genome
  De novo purine biosynthesis, PRPP + glutamine => IMP (M00048)
  Adenine ribonucleotide biosynthesis, IMP => ADP,ATP (M00049)
  Guanine ribonucleotide biosynthesis, IMP => GDP,GTP (M00050)
  Deoxyribonucleotide biosynthesis, ADP/GDP/CDP/UDP => dATP/dGTP/dCTP/dUTP (M00053)
  PRPP biosynthesis, ribose-5P => PRPP (M00005)
  Purine degradation, xanthine => urea (M00546)
  Guanine ribonucleotide degradation, GMP => Urate (M00959)
  Adenine ribonucleotide degradation, AMP => Urate (M00958)

Related pathways
  Pentose phosphate pathway; Arginine biosynthesis; Alanine, aspartate and glutamate metabolism; Glycine, serine and threonine metabolism; Histidine metabolism; Glyoxylate and dicarboxylate metabolism; Thiamine metabolism; Riboflavin metabolism; Folate biosynthesis
